amino acid metabolism > synthesis > serine-glycine-cysteine group > glycine > glycine transaminase;amino acid metabolism > synthesis > central amino acid metabolism
Chlamydomonas reinhardtii, MapMan bin assignment (MapMan 3, JGI v5.5)

Parent bin: amino acid metabolism > synthesis > serine-glycine-cysteine group > glycine > glycine transaminase;amino acid metabolism > synthesis
Child terms with annotated genes: amino acid metabolism > synthesis > serine-glycine-cysteine group > glycine > glycine transaminase;amino acid metabolism > synthesis > central amino acid metabolism > alanine (1)

amino acid metabolism > synthesis > serine-glycine-cysteine group > glycine > glycine transaminase;amino acid metabolism > synthesis > central amino acid metabolism > alanine (1):
CHLRE_10g451950v5
